Regulon: Zpz_sc00047.1.g00410.1.am.mk targets (part 3 of 17)
Species: Zoysia pacifica
Database: PlantRegMap

Genes with the motif in their promoter, continued:
Zpz_sc01207.1.g00090.1.am.mkhc, Zpz_sc00675.1.g00050.1.am.mk, Zpz_sc00695.1.g00150.1.sm.mkhc, Zpz_sc00483.1.g00240.1.sm.mkhc, Zpz_sc01826.1.g00060.1.sm.mkhc, Zpz_sc00889.1.g00320.1.sm.mk, Zpz_sc00135.1.g00290.1.am.mk, Zpz_sc00820.1.g00060.1.am.mk, Zpz_sc00395.1.g00070.1.am.mk, Zpz_sc00014.1.g00350.1.sm.mkhc, Zpz_sc02541.1.g00040.1.sm.mkhc, Zpz_sc00061.1.g00350.1.am.mk, Zpz_sc01674.1.g00040.1.am.mk, Zpz_sc00992.1.g00180.1.sm.mk, Zpz_sc03569.1.g00010.1.am.mk, Zpz_sc01809.1.g00150.1.sm.mk, Zpz_sc03590.1.g00050.1.sm.mkhc, Zpz_sc00480.1.g00190.1.am.mk, Zpz_sc00312.1.g00290.1.sm.mk, Zpz_sc04193.1.g00010.1.am.mk, Zpz_sc02786.1.g00040.1.sm.mk, Zpz_sc01675.1.g00010.1.am.mk, Zpz_sc07483.1.g00010.1.am.mk, Zpz_sc06750.1.g00020.1.sm.mkhc, Zpz_sc02849.1.g00010.1.sm.mk,
Zpz_sc00062.1.g00330.1.am.mkhc, Zpz_sc01933.1.g00080.1.sm.mk, Zpz_sc01458.1.g00150.1.sm.mk, Zpz_sc03056.1.g00090.1.sm.mk, Zpz_sc00002.1.g00840.1.sm.mkhc, Zpz_sc00564.1.g00170.1.es.mkhc, Zpz_sc04659.1.g00020.1.am.mk, Zpz_sc01277.1.g00150.1.sm.mk, Zpz_sc01280.1.g00040.1.sm.mkhc, Zpz_sc00001.1.g02690.1.sm.mk, Zpz_sc01064.1.g00140.1.am.mk, Zpz_sc00798.1.g00210.1.am.mk, Zpz_sc01409.1.g00010.1.am.mk, Zpz_sc00002.1.g01670.1.sm.mkhc, Zpz_sc01329.1.g00130.1.sm.mk, Zpz_sc00024.1.g00110.1.sm.mkhc, Zpz_sc00964.1.g00150.1.am.mk, Zpz_sc01168.1.g00010.1.sm.mk, Zpz_sc02747.1.g00040.1.am.mkhc, Zpz_sc00337.1.g00270.1.am.mk, Zpz_sc00030.1.g00500.1.sm.mk, Zpz_sc00631.1.g00270.1.es.mkhc, Zpz_sc05899.1.g00010.1.am.mk, Zpz_sc02055.1.g00030.1.am.mk, Zpz_sc03346.1.g00060.1.am.mk,
Zpz_sc02223.1.g00080.1.am.mk, Zpz_sc01884.1.g00010.1.am.mk, Zpz_sc04136.1.g00050.1.am.mk, Zpz_sc01036.1.g00010.1.sm.mk, Zpz_sc01218.1.g00120.1.am.mkhc, Zpz_sc03634.1.g00060.1.sm.mk, Zpz_sc01240.1.g00120.1.sm.mkhc, Zpz_sc00045.1.g00410.1.sm.mk, Zpz_sc05047.1.g00010.1.sm.mk, Zpz_sc00010.1.g00060.1.am.mk, Zpz_sc00161.1.g00130.1.am.mk, Zpz_sc00562.1.g00170.1.sm.mk, Zpz_sc00417.1.g00030.1.am.mk, Zpz_sc03539.1.g00030.1.sm.mk, Zpz_sc00124.1.g00720.1.sm.mkhc, Zpz_sc01004.1.g00070.1.am.mk, Zpz_sc00496.1.g00120.1.sm.mk, Zpz_sc03083.1.g00020.1.am.mk, Zpz_sc00221.1.g00050.1.sm.mk, Zpz_sc01576.1.g00040.1.am.mk, Zpz_sc02621.1.g00060.1.am.mk, Zpz_sc00373.1.g00080.1.sm.mkhc, Zpz_sc00281.1.g00400.1.am.mk, Zpz_sc00104.1.g00470.1.am.mk, Zpz_sc03750.1.g00040.1.am.mk,
Zpz_sc00902.1.g00120.1.sm.mk, Zpz_sc00020.1.g00340.1.sm.mk, Zpz_sc00374.1.g00160.1.am.mkhc, Zpz_sc11603.1.g00010.1.sm.mk, Zpz_sc00292.1.g00360.1.am.mkhc, Zpz_sc00517.1.g00140.1.sm.mk, Zpz_sc00146.1.g00270.1.am.mk, Zpz_sc00962.1.g00210.1.am.mk, Zpz_sc01042.1.g00030.1.sm.mk, Zpz_sc00950.1.g00110.1.am.mk, Zpz_sc00078.1.g00070.1.am.mk, Zpz_sc00208.1.g00110.1.sm.mk, Zpz_sc03628.1.g00070.1.am.mk, Zpz_sc02584.1.g00090.1.sm.mk, Zpz_sc00615.1.g00130.1.am.mk, Zpz_sc01614.1.g00110.1.sm.mk, Zpz_sc00127.1.g00030.1.am.mk, Zpz_sc00001.1.g01930.1.am.mk, Zpz_sc00289.1.g00040.1.sm.mkhc, Zpz_sc01260.1.g00010.1.am.mk, Zpz_sc00932.1.g00080.1.sm.mkhc, Zpz_sc04388.1.g00020.1.sm.mk, Zpz_sc00072.1.g00470.1.sm.mk, Zpz_sc02281.1.g00010.1.es.mkhc, Zpz_sc09296.1.g00010.1.am.mk,
Zpz_sc04032.1.g00050.1.am.mk, Zpz_sc00899.1.g00230.1.am.mk, Zpz_sc01134.1.g00200.1.sm.mkhc, Zpz_sc00269.1.g00360.1.am.mk, Zpz_sc00373.1.g00070.1.sm.mkhc, Zpz_sc00702.1.g00070.1.sm.mkhc, Zpz_sc01337.1.g00180.1.am.mk, Zpz_sc00032.1.g00770.1.am.mk, Zpz_sc03366.1.g00050.1.sm.mk, Zpz_sc00309.1.g00030.1.sm.mkhc, Zpz_sc00621.1.g00160.1.am.mk, Zpz_sc01610.1.g00120.1.sm.mk, Zpz_sc01681.1.g00020.1.sm.mkhc, Zpz_sc00142.1.g00270.1.am.mk, Zpz_sc01963.1.g00150.1.sm.mkhc, Zpz_sc00040.1.g00160.1.sm.mkhc, Zpz_sc00042.1.g00100.1.am.mk, Zpz_sc03314.1.g00070.1.sm.mkhc, Zpz_sc00266.1.g00380.1.sm.mkhc, Zpz_sc01885.1.g00030.1.sm.mkhc, Zpz_sc00753.1.g00020.1.sm.mk, Zpz_sc02256.1.g00100.1.sm.mkhc, Zpz_sc00385.1.g00140.1.am.mk, Zpz_sc00709.1.g00110.1.am.mk, Zpz_sc00074.1.g00400.1.sm.mkhc,
Zpz_sc00555.1.g00090.1.sm.mkhc, Zpz_sc02210.1.g00060.1.sm.mk, Zpz_sc04085.1.g00020.1.am.mk, Zpz_sc02807.1.g00040.1.sm.mkhc, Zpz_sc02312.1.g00100.1.am.mk, Zpz_sc00036.1.g00290.1.sm.mkhc, Zpz_sc01427.1.g00040.1.am.mk, Zpz_sc00547.1.g00210.1.am.mk, Zpz_sc00097.1.g00580.1.sm.mk, Zpz_sc00700.1.g00020.1.am.mkhc, Zpz_sc02966.1.g00030.1.es.mkhc, Zpz_sc03118.1.g00010.1.am.mk, Zpz_sc00041.1.g00230.1.am.mk, Zpz_sc01528.1.g00020.1.sm.mkhc, Zpz_sc00013.1.g00020.1.sm.mkhc, Zpz_sc01413.1.g00150.1.sm.mkhc, Zpz_sc02466.1.g00080.1.am.mk, Zpz_sc00347.1.g00040.1.am.mk, Zpz_sc02445.1.g00040.1.sm.mk, Zpz_sc00016.1.g01280.1.am.mkhc, Zpz_sc05095.1.g00020.1.am.mk, Zpz_sc00576.1.g00140.1.sm.mkhc, Zpz_sc01445.1.g00200.1.sm.mkhc, Zpz_sc00935.1.g00060.1.sm.mkhc, Zpz_sc00007.1.g01490.1.sm.mkhc,
Zpz_sc00002.1.g00020.1.am.mk, Zpz_sc01696.1.g00110.1.am.mk, Zpz_sc00721.1.g00170.1.am.mk, Zpz_sc00461.1.g00240.1.am.mk, Zpz_sc00815.1.g00090.1.sm.mkhc, Zpz_sc00563.1.g00300.1.sm.mkhc, Zpz_sc04262.1.g00050.1.am.mk, Zpz_sc01944.1.g00030.1.sm.mkhc, Zpz_sc00259.1.g00200.1.am.mk, Zpz_sc01388.1.g00120.1.am.mk, Zpz_sc02590.1.g00040.1.sm.mkhc, Zpz_sc00150.1.g00460.1.am.mk, Zpz_sc00707.1.g00080.1.sm.mk, Zpz_sc01250.1.g00100.1.am.mk, Zpz_sc02688.1.g00090.1.am.mk, Zpz_sc02257.1.g00090.1.sm.mk, Zpz_sc01260.1.g00200.1.am.mk, Zpz_sc00375.1.g00030.1.am.mk, Zpz_sc01771.1.g00110.1.sm.mkhc, Zpz_sc00946.1.g00140.1.sm.mkhc, Zpz_sc00899.1.g00180.1.am.mk, Zpz_sc00423.1.g00240.1.sm.mk, Zpz_sc06243.1.g00010.1.am.mk, Zpz_sc01278.1.g00030.1.sm.mkhc, Zpz_sc01317.1.g00130.1.sm.mkhc,
Zpz_sc00017.1.g00040.1.am.mk, Zpz_sc01327.1.g00110.1.sm.mkhc, Zpz_sc02882.1.g00020.1.am.mk, Zpz_sc00045.1.g00080.1.sm.mkhc, Zpz_sc02389.1.g00010.1.am.mk, Zpz_sc01653.1.g00020.1.am.mk, Zpz_sc00055.1.g00820.1.am.mk, Zpz_sc00644.1.g00330.1.sm.mk, Zpz_sc00278.1.g00150.1.sm.mk, Zpz_sc00135.1.g00330.1.am.mkhc, Zpz_sc02555.1.g00060.1.am.mk, Zpz_sc00168.1.g00030.1.sm.mkhc, Zpz_sc00382.1.g00090.1.sm.mkhc, Zpz_sc03994.1.g00010.1.sm.mk, Zpz_sc01711.1.g00010.1.sm.mkhc, Zpz_sc02591.1.g00100.1.sm.mkhc, Zpz_sc01572.1.g00150.1.am.mk, Zpz_sc00046.1.g00440.1.am.mkhc, Zpz_sc02173.1.g00070.1.am.mk, Zpz_sc00050.1.g00610.1.am.mk, Zpz_sc00809.1.g00030.1.sm.mk, Zpz_sc00322.1.g00190.1.sm.mk, Zpz_sc00931.1.g00180.1.am.mk, Zpz_sc00958.1.g00060.1.am.mk, Zpz_sc01373.1.g00210.1.sm.mkhc,
Zpz_sc00350.1.g00390.1.sm.mk, Zpz_sc00709.1.g00240.1.sm.mkhc, Zpz_sc00067.1.g00110.1.am.mk, Zpz_sc03365.1.g00060.1.am.mk, Zpz_sc01362.1.g00060.1.am.mk, Zpz_sc00646.1.g00150.1.sm.mkhc, Zpz_sc04099.1.g00040.1.sm.mk, Zpz_sc03590.1.g00070.1.sm.mkhc, Zpz_sc01684.1.g00060.1.am.mk, Zpz_sc03231.1.g00030.1.sm.mk, Zpz_sc00653.1.g00070.1.sm.mkhc, Zpz_sc00286.1.g00300.1.sm.mkhc, Zpz_sc02466.1.g00050.1.sm.mkhc, Zpz_sc02127.1.g00090.1.am.mkhc, Zpz_sc00115.1.g00120.1.am.mkhc, Zpz_sc02517.1.g00050.1.sm.mk, Zpz_sc00210.1.g00190.1.sm.mkhc, Zpz_sc00060.1.g00600.1.sm.mkhc, Zpz_sc00026.1.g00460.1.sm.mkhc, Zpz_sc01435.1.g00100.1.sm.mkhc, Zpz_sc01506.1.g00150.1.am.mk, Zpz_sc03399.1.g00020.1.sm.mk, Zpz_sc05203.1.g00040.1.am.mk, Zpz_sc04659.1.g00050.1.am.mk, Zpz_sc02748.1.g00010.1.am.mk,
Zpz_sc00539.1.g00130.1.sm.mk, Zpz_sc00528.1.g00150.1.sm.mk, Zpz_sc00888.1.g00170.1.am.mkhc, Zpz_sc00280.1.g00100.1.am.mk, Zpz_sc02897.1.g00030.1.am.mkhc, Zpz_sc00472.1.g00270.1.sm.mk, Zpz_sc00350.1.g00380.1.sm.mkhc, Zpz_sc00313.1.g00220.1.sm.mkhc, Zpz_sc02277.1.g00040.1.am.mk, Zpz_sc00024.1.g00630.1.am.mk, Zpz_sc00125.1.g00320.1.sm.mk, Zpz_sc02499.1.g00070.1.am.mk, Zpz_sc03750.1.g00010.1.es.mkhc, Zpz_sc01951.1.g00060.1.am.mk, Zpz_sc01253.1.g00100.1.am.mk, Zpz_sc01526.1.g00150.1.am.mk, Zpz_sc00036.1.g01080.1.am.mkhc, Zpz_sc00155.1.g00030.1.am.mkhc, Zpz_sc00814.1.g00130.1.sm.mkhc, Zpz_sc01979.1.g00150.1.am.mk, Zpz_sc02571.1.g00020.1.sm.mk, Zpz_sc05649.1.g00020.1.sm.mk, Zpz_sc00072.1.g00160.1.am.mk, Zpz_sc02144.1.g00190.1.am.mk, Zpz_sc00004.1.g01350.1.am.mk,
Zpz_sc00294.1.g00160.1.sm.mk, Zpz_sc00999.1.g00060.1.am.mk, Zpz_sc00405.1.g00100.1.sm.mkhc, Zpz_sc01511.1.g00080.1.sm.mk, Zpz_sc02195.1.g00140.1.am.mk, Zpz_sc04516.1.g00030.1.am.mk, Zpz_sc02524.1.g00010.1.am.mk, Zpz_sc00406.1.g00260.1.sm.mk, Zpz_sc00017.1.g00060.1.sm.mk, Zpz_sc01498.1.g00120.1.sm.mk, Zpz_sc00339.1.g00170.1.sm.mkhc, Zpz_sc02121.1.g00060.1.am.mk, Zpz_sc02595.1.g00040.1.am.mk, Zpz_sc04200.1.g00040.1.am.mk, Zpz_sc00035.1.g00400.1.am.mk, Zpz_sc01216.1.g00190.1.sm.mk, Zpz_sc00179.1.g00080.1.sm.mkhc, Zpz_sc00109.1.g00460.1.am.mk, Zpz_sc00050.1.g00180.1.am.mkhc, Zpz_sc01028.1.g00170.1.am.mkhc, Zpz_sc05182.1.g00020.1.am.mk, Zpz_sc00329.1.g00120.1.am.mk, Zpz_sc04958.1.g00030.1.am.mk, Zpz_sc00155.1.g00280.1.sm.mkhc, Zpz_sc01387.1.g00090.1.sm.mkhc,
Zpz_sc03263.1.g00070.1.sm.mkhc, Zpz_sc02218.1.g00090.1.sm.mkhc, Zpz_sc00406.1.g00070.1.am.mk, Zpz_sc00119.1.g00260.1.sm.mk, Zpz_sc00142.1.g00280.1.sm.mkhc, Zpz_sc04304.1.g00020.1.am.mk, Zpz_sc03555.1.g00040.1.sm.mk, Zpz_sc01525.1.g00100.1.sm.mkhc, Zpz_sc01013.1.g00120.1.sm.mkhc, Zpz_sc00510.1.g00090.1.am.mkhc, Zpz_sc02557.1.g00030.1.sm.mkhc, Zpz_sc02201.1.g00050.1.sm.mk, Zpz_sc01211.1.g00130.1.sm.mk, Zpz_sc08226.1.g00010.1.am.mk, Zpz_sc01579.1.g00050.1.am.mk, Zpz_sc02256.1.g00050.1.sm.mk, Zpz_sc02061.1.g00030.1.am.mk, Zpz_sc00277.1.g00430.1.sm.mkhc, Zpz_sc02227.1.g00040.1.sm.mk, Zpz_sc02117.1.g00010.1.am.mk, Zpz_sc00277.1.g00330.1.am.mk, Zpz_sc02931.1.g00030.1.sm.mk, Zpz_sc00818.1.g00200.1.sm.mkhc, Zpz_sc00644.1.g00310.1.sm.mk, Zpz_sc02048.1.g00110.1.sm.mkhc,
Zpz_sc07753.1.g00010.1.am.mk, Zpz_sc04189.1.g00030.1.am.mkhc, Zpz_sc00480.1.g00180.1.am.mk, Zpz_sc00606.1.g00140.1.sm.mkhc, Zpz_sc00001.1.g01410.1.am.mkhc, Zpz_sc01891.1.g00110.1.am.mk, Zpz_sc01219.1.g00020.1.am.mk, Zpz_sc01170.1.g00140.1.am.mk, Zpz_sc03711.1.g00080.1.am.mk, Zpz_sc01482.1.g00090.1.sm.mk, Zpz_sc01860.1.g00130.1.am.mk, Zpz_sc02867.1.g00060.1.am.mk, Zpz_sc01568.1.g00100.1.sm.mk, Zpz_sc01476.1.g00120.1.sm.mkhc, Zpz_sc03298.1.g00040.1.sm.mk, Zpz_sc01246.1.g00010.1.sm.mk, Zpz_sc00133.1.g00060.1.am.mk, Zpz_sc02465.1.g00070.1.sm.mkhc, Zpz_sc03817.1.g00040.1.am.mk, Zpz_sc00174.1.g00190.1.sm.mk, Zpz_sc00809.1.g00150.1.sm.mkhc, Zpz_sc00334.1.g00110.1.sm.mkhc, Zpz_sc04267.1.g00060.1.am.mk, Zpz_sc02379.1.g00050.1.sm.mkhc, Zpz_sc00804.1.g00180.1.sm.mkhc,
Zpz_sc00310.1.g00220.1.am.mkhc, Zpz_sc03699.1.g00060.1.am.mk, Zpz_sc00329.1.g00220.1.am.mk, Zpz_sc06628.1.g00010.1.am.mk, Zpz_sc00638.1.g00230.1.am.mk, Zpz_sc00740.1.g00320.1.sm.mkhc, Zpz_sc00036.1.g00410.1.sm.mkhc, Zpz_sc00628.1.g00140.1.sm.mk, Zpz_sc03358.1.g00060.1.sm.mk, Zpz_sc00008.1.g01230.1.sm.mkhc, Zpz_sc00100.1.g00100.1.sm.mk, Zpz_sc03279.1.g00040.1.am.mk, Zpz_sc01357.1.g00200.1.sm.mk, Zpz_sc02493.1.g00040.1.am.mk, Zpz_sc01871.1.g00040.1.sm.mk, Zpz_sc02395.1.g00050.1.sm.mk, Zpz_sc00282.1.g00450.1.am.mkhc, Zpz_sc00449.1.g00130.1.sm.mkhc, Zpz_sc02095.1.g00160.1.am.mk, Zpz_sc06071.1.g00020.1.es.mkhc, Zpz_sc00144.1.g00160.1.sm.mkhc, Zpz_sc07580.1.g00010.1.sm.mk, Zpz_sc01466.1.g00120.1.sm.mk, Zpz_sc00644.1.g00290.1.sm.mk, Zpz_sc03262.1.g00020.1.am.mk,
Zpz_sc01579.1.g00030.1.sm.mkhc, Zpz_sc00220.1.g00190.1.sm.mk, Zpz_sc02088.1.g00050.1.sm.mkhc, Zpz_sc00576.1.g00300.1.sm.mkhc, Zpz_sc01029.1.g00110.1.am.mkhc, Zpz_sc00131.1.g00150.1.am.mk, Zpz_sc00366.1.g00370.1.sm.mkhc, Zpz_sc00465.1.g00210.1.sm.mkhc, Zpz_sc00511.1.g00070.1.sm.mk, Zpz_sc01230.1.g00160.1.sm.mk, Zpz_sc00978.1.g00100.1.am.mk, Zpz_sc01962.1.g00060.1.sm.mk, Zpz_sc01953.1.g00090.1.am.mk, Zpz_sc01816.1.g00010.1.am.mk, Zpz_sc01056.1.g00010.1.am.mk, Zpz_sc00764.1.g00080.1.sm.mkhc, Zpz_sc00621.1.g00210.1.am.mk, Zpz_sc05721.1.g00020.1.am.mk, Zpz_sc01642.1.g00120.1.sm.mkhc, Zpz_sc02937.1.g00080.1.sm.mk, Zpz_sc04567.1.g00010.1.am.mk, Zpz_sc02299.1.g00030.1.am.mk, Zpz_sc00327.1.g00180.1.sm.mkhc, Zpz_sc00435.1.g00180.1.am.mk, Zpz_sc03205.1.g00020.1.sm.mkhc,
Zpz_sc01709.1.g00010.1.sm.mkhc, Zpz_sc00330.1.g00210.1.sm.mk, Zpz_sc00039.1.g00650.1.sm.mkhc, Zpz_sc01005.1.g00200.1.sm.mkhc, Zpz_sc01248.1.g00180.1.sm.mkhc, Zpz_sc01241.1.g00150.1.am.mkhc, Zpz_sc01386.1.g00040.1.sm.mk, Zpz_sc00845.1.g00220.1.sm.mkhc, Zpz_sc01441.1.g00050.1.sm.mkhc, Zpz_sc01278.1.g00170.1.sm.mk, Zpz_sc00967.1.g00070.1.sm.mk, Zpz_sc00003.1.g00090.1.am.mk, Zpz_sc00077.1.g00850.1.sm.mkhc, Zpz_sc04772.1.g00020.1.am.mkhc, Zpz_sc03002.1.g00020.1.sm.mk, Zpz_sc00945.1.g00150.1.sm.mk, Zpz_sc00127.1.g00430.1.sm.mk, Zpz_sc01986.1.g00040.1.am.mkhc, Zpz_sc00735.1.g00220.1.sm.mk, Zpz_sc04346.1.g00040.1.sm.mk, Zpz_sc01788.1.g00010.1.am.mk, Zpz_sc00080.1.g00270.1.sm.mk, Zpz_sc03476.1.g00010.1.am.mk, Zpz_sc00680.1.g00050.1.am.mk, Zpz_sc01441.1.g00120.1.sm.mkhc,
Zpz_sc00339.1.g00090.1.am.mk, Zpz_sc05430.1.g00030.1.am.mk, Zpz_sc01196.1.g00280.1.sm.mk, Zpz_sc00418.1.g00410.1.sm.mkhc, Zpz_sc00224.1.g00160.1.am.mk, Zpz_sc00135.1.g00140.1.sm.mkhc, Zpz_sc04612.1.g00020.1.am.mk, Zpz_sc00591.1.g00220.1.am.mkhc, Zpz_sc00727.1.g00120.1.sm.mk, Zpz_sc00607.1.g00320.1.sm.mk, Zpz_sc02250.1.g00030.1.sm.mkhc, Zpz_sc00576.1.g00170.1.sm.mk, Zpz_sc02190.1.g00120.1.sm.mkhc, Zpz_sc00721.1.g00260.1.sm.mk, Zpz_sc00286.1.g00390.1.sm.mk, Zpz_sc00208.1.g00410.1.sm.mk, Zpz_sc00155.1.g00170.1.sm.mkhc, Zpz_sc01847.1.g00100.1.am.mk, Zpz_sc00194.1.g00440.1.sm.mkhc, Zpz_sc00528.1.g00190.1.sm.mk, Zpz_sc01172.1.g00060.1.sm.mkhc, Zpz_sc01260.1.g00150.1.am.mk, Zpz_sc01105.1.g00200.1.am.mk, Zpz_sc00149.1.g00100.1.sm.mk, Zpz_sc00826.1.g00110.1.am.mk,
Zpz_sc00157.1.g00630.1.am.mkhc, Zpz_sc02887.1.g00020.1.am.mk, Zpz_sc01056.1.g00120.1.am.mkhc, Zpz_sc01068.1.g00120.1.sm.mkhc, Zpz_sc01850.1.g00100.1.sm.mkhc, Zpz_sc01134.1.g00120.1.sm.mkhc, Zpz_sc02897.1.g00050.1.sm.mkhc, Zpz_sc00817.1.g00140.1.sm.mkhc, Zpz_sc00373.1.g00100.1.am.mk, Zpz_sc01185.1.g00030.1.sm.mk, Zpz_sc05795.1.g00010.1.am.mk, Zpz_sc00435.1.g00340.1.sm.mk, Zpz_sc00375.1.g00460.1.am.mk, Zpz_sc00226.1.g00170.1.sm.mk, Zpz_sc03523.1.g00010.1.am.mk, Zpz_sc01143.1.g00200.1.sm.mk, Zpz_sc00978.1.g00070.1.am.mkhc, Zpz_sc03215.1.g00030.1.sm.mkhc, Zpz_sc01720.1.g00040.1.sm.mk, Zpz_sc00030.1.g00270.1.sm.mk, Zpz_sc00115.1.g00620.1.sm.mkhc, Zpz_sc05026.1.g00010.1.am.mk, Zpz_sc00878.1.g00190.1.sm.mkhc, Zpz_sc00346.1.g00110.1.sm.mk, Zpz_sc00649.1.g00150.1.am.mk,
Zpz_sc00142.1.g00700.1.sm.mk, Zpz_sc04074.1.g00070.1.am.mk, Zpz_sc00006.1.g00630.1.sm.mk, Zpz_sc00803.1.g00180.1.sm.mkhc, Zpz_sc01682.1.g00070.1.am.mk, Zpz_sc00091.1.g00080.1.sm.mk, Zpz_sc00353.1.g00040.1.am.mk, Zpz_sc00124.1.g00600.1.sm.mk, Zpz_sc02693.1.g00100.1.sm.mk, Zpz_sc00097.1.g00370.1.sm.mk, Zpz_sc01383.1.g00100.1.sm.mk, Zpz_sc00020.1.g01180.1.sm.mk, Zpz_sc00328.1.g00180.1.am.mk, Zpz_sc02247.1.g00040.1.sm.mkhc, Zpz_sc05231.1.g00010.1.am.mk, Zpz_sc00897.1.g00130.1.sm.mk, Zpz_sc00997.1.g00040.1.am.mk, Zpz_sc00047.1.g00640.1.sm.mkhc, Zpz_sc03170.1.g00020.1.am.mkhc, Zpz_sc09957.1.g00010.1.am.mk, Zpz_sc04150.1.g00020.1.am.mkhc, Zpz_sc00470.1.g00010.1.am.mk, Zpz_sc01561.1.g00050.1.sm.mk, Zpz_sc02457.1.g00020.1.am.mk, Zpz_sc00003.1.g00070.1.am.mk,
Zpz_sc01624.1.g00100.1.sm.mk, Zpz_sc00385.1.g00460.1.sm.mkhc, Zpz_sc00063.1.g00300.1.am.mk, Zpz_sc00165.1.g00500.1.sm.mk, Zpz_sc02261.1.g00030.1.am.mk, Zpz_sc00448.1.g00230.1.sm.mkhc, Zpz_sc04165.1.g00010.1.sm.mk, Zpz_sc00483.1.g00160.1.sm.mk, Zpz_sc02528.1.g00080.1.sm.mkhc, Zpz_sc00311.1.g00150.1.am.mkhc, Zpz_sc03203.1.g00110.1.am.mk, Zpz_sc00533.1.g00270.1.sm.mkhc, Zpz_sc01849.1.g00090.1.sm.mkhc, Zpz_sc00277.1.g00140.1.am.mkhc, Zpz_sc00760.1.g00240.1.sm.mkhc, Zpz_sc01442.1.g00070.1.sm.mkhc, Zpz_sc01895.1.g00030.1.am.mk, Zpz_sc01329.1.g00050.1.sm.mk, Zpz_sc00004.1.g01550.1.am.mk, Zpz_sc06251.1.g00010.1.am.mk, Zpz_sc00912.1.g00190.1.sm.mk, Zpz_sc02864.1.g00040.1.sm.mk, Zpz_sc01459.1.g00010.1.sm.mkhc, Zpz_sc00006.1.g00420.1.sm.mkhc, Zpz_sc01900.1.g00050.1.am.mkhc,
Zpz_sc01779.1.g00140.1.sm.mkhc, Zpz_sc00074.1.g00470.1.am.mk, Zpz_sc01041.1.g00200.1.am.mk, Zpz_sc00016.1.g00530.1.sm.mk, Zpz_sc00279.1.g00280.1.sm.mkhc, Zpz_sc00161.1.g00040.1.sm.mkhc, Zpz_sc00134.1.g00620.1.am.mk, Zpz_sc01188.1.g00170.1.am.mk, Zpz_sc01225.1.g00140.1.sm.mkhc, Zpz_sc03202.1.g00010.1.am.mk, Zpz_sc04043.1.g00060.1.am.mk, Zpz_sc03152.1.g00050.1.sm.mk, Zpz_sc00419.1.g00250.1.sm.mkhc, Zpz_sc00001.1.g00210.1.sm.mkhc, Zpz_sc04070.1.g00020.1.sm.mk, Zpz_sc00022.1.g00150.1.sm.mk, Zpz_sc00764.1.g00060.1.sm.mk, Zpz_sc00124.1.g00510.1.am.mk, Zpz_sc00091.1.g00040.1.es.mkhc, Zpz_sc00220.1.g00350.1.sm.mkhc, Zpz_sc00461.1.g00300.1.sm.mkhc, Zpz_sc01916.1.g00110.1.sm.mk, Zpz_sc00033.1.g00900.1.sm.mk, Zpz_sc01071.1.g00140.1.am.mk, Zpz_sc00586.1.g00250.1.sm.mk,
Zpz_sc00418.1.g00320.1.sm.mk, Zpz_sc02117.1.g00120.1.sm.mk, Zpz_sc01682.1.g00080.1.sm.mk, Zpz_sc02398.1.g00030.1.sm.mk, Zpz_sc03383.1.g00020.1.sm.mk, Zpz_sc00392.1.g00240.1.am.mk, Zpz_sc00587.1.g00220.1.am.mk, Zpz_sc01448.1.g00060.1.am.mkhc, Zpz_sc00495.1.g00370.1.am.mk, Zpz_sc03506.1.g00040.1.am.mk, Zpz_sc00086.1.g00580.1.sm.mkhc, Zpz_sc00060.1.g00630.1.sm.mkhc, Zpz_sc02806.1.g00050.1.sm.mkhc, Zpz_sc02291.1.g00030.1.sm.mkhc, Zpz_sc11204.1.g00010.1.am.mk, Zpz_sc01370.1.g00010.1.am.mk, Zpz_sc06563.1.g00020.1.sm.mk, Zpz_sc04386.1.g00030.1.am.mk, Zpz_sc00883.1.g00240.1.sm.mk, Zpz_sc01110.1.g00040.1.sm.mk, Zpz_sc02593.1.g00110.1.am.mkhc, Zpz_sc00956.1.g00100.1.sm.mkhc, Zpz_sc01328.1.g00030.1.am.mk, Zpz_sc00187.1.g00420.1.am.mk, Zpz_sc00488.1.g00040.1.sm.mk,
Zpz_sc01594.1.g00030.1.am.mk, Zpz_sc02496.1.g00080.1.am.mk, Zpz_sc00010.1.g00460.1.sm.mkhc, Zpz_sc00719.1.g00040.1.sm.mk, Zpz_sc00050.1.g00450.1.sm.mk, Zpz_sc01569.1.g00030.1.am.mk, Zpz_sc01572.1.g00090.1.es.mkhc, Zpz_sc00104.1.g00670.1.sm.mk, Zpz_sc02770.1.g00040.1.am.mk, Zpz_sc03463.1.g00040.1.am.mk, Zpz_sc00031.1.g00380.1.sm.mkhc, Zpz_sc01627.1.g00110.1.am.mk, Zpz_sc00657.1.g00220.1.am.mkhc, Zpz_sc00108.1.g00080.1.sm.mkhc, Zpz_sc01897.1.g00020.1.am.mk, Zpz_sc01066.1.g00200.1.sm.mkhc, Zpz_sc01287.1.g00130.1.sm.mkhc, Zpz_sc00794.1.g00050.1.am.mk, Zpz_sc00395.1.g00310.1.am.mk, Zpz_sc03187.1.g00020.1.sm.mkhc, Zpz_sc01412.1.g00090.1.am.mk, Zpz_sc00900.1.g00180.1.am.mkhc, Zpz_sc00631.1.g00300.1.sm.mkhc, Zpz_sc01938.1.g00090.1.am.mkhc, Zpz_sc02440.1.g00130.1.sm.mkhc,
Zpz_sc03286.1.g00050.1.am.mk, Zpz_sc00421.1.g00290.1.sm.mkhc, Zpz_sc00002.1.g01590.1.sm.mkhc, Zpz_sc03902.1.g00010.1.am.mk, Zpz_sc00013.1.g00620.1.am.mk, Zpz_sc00157.1.g00280.1.sm.mkhc, Zpz_sc02041.1.g00090.1.am.mk, Zpz_sc00907.1.g00140.1.sm.mkhc, Zpz_sc03306.1.g00010.1.sm.mkhc, Zpz_sc00026.1.g01040.1.sm.mk, Zpz_sc05370.1.g00010.1.am.mk, Zpz_sc00283.1.g00180.1.sm.mk, Zpz_sc03168.1.g00010.1.sm.mkhc, Zpz_sc01801.1.g00040.1.sm.mkhc, Zpz_sc00004.1.g01600.1.sm.mk, Zpz_sc03660.1.g00040.1.sm.mk, Zpz_sc02894.1.g00090.1.am.mk, Zpz_sc00013.1.g00570.1.am.mk, Zpz_sc00050.1.g00190.1.am.mk, Zpz_sc00414.1.g00110.1.am.mk, Zpz_sc02949.1.g00020.1.am.mk, Zpz_sc01540.1.g00160.1.am.mk, Zpz_sc01502.1.g00060.1.sm.mk, Zpz_sc01681.1.g00090.1.am.mk, Zpz_sc01352.1.g00090.1.sm.mk,
Zpz_sc05850.1.g00030.1.am.mk, Zpz_sc00240.1.g00070.1.am.mk, Zpz_sc01142.1.g00100.1.sm.mk, Zpz_sc04151.1.g00020.1.sm.mk, Zpz_sc00745.1.g00030.1.es.mkhc, Zpz_sc02522.1.g00080.1.am.mk, Zpz_sc04510.1.g00050.1.am.mk, Zpz_sc01979.1.g00070.1.am.mk, Zpz_sc00907.1.g00150.1.sm.mk, Zpz_sc00542.1.g00050.1.am.mk, Zpz_sc00854.1.g00290.1.sm.mk, Zpz_sc02301.1.g00020.1.sm.mkhc, Zpz_sc04734.1.g00010.1.sm.mk, Zpz_sc07186.1.g00010.1.am.mk, Zpz_sc00592.1.g00150.1.sm.mkhc, Zpz_sc00960.1.g00130.1.sm.mk, Zpz_sc00892.1.g00170.1.sm.mkhc, Zpz_sc00234.1.g00500.1.sm.mkhc, Zpz_sc01172.1.g00120.1.am.mkhc, Zpz_sc03810.1.g00050.1.sm.mk, Zpz_sc05359.1.g00020.1.am.mk, Zpz_sc00345.1.g00010.1.am.mk, Zpz_sc00004.1.g00540.1.am.mk, Zpz_sc00149.1.g00620.1.am.mk, Zpz_sc02071.1.g00010.1.sm.mkhc,
Zpz_sc01068.1.g00010.1.am.mkhc, Zpz_sc00346.1.g00380.1.am.mk, Zpz_sc03897.1.g00080.1.sm.mk, Zpz_sc02398.1.g00010.1.am.mk, Zpz_sc01181.1.g00090.1.sm.mk, Zpz_sc00851.1.g00230.1.sm.mkhc, Zpz_sc00130.1.g00050.1.am.mk, Zpz_sc01824.1.g00020.1.am.mk, Zpz_sc00032.1.g00700.1.am.mkhc, Zpz_sc02238.1.g00090.1.am.mk, Zpz_sc03840.1.g00040.1.sm.mkhc, Zpz_sc01025.1.g00190.1.sm.mkhc, Zpz_sc03041.1.g00060.1.sm.mkhc, Zpz_sc00579.1.g00280.1.am.mk, Zpz_sc00713.1.g00120.1.sm.mkhc, Zpz_sc00239.1.g00240.1.am.mk, Zpz_sc00461.1.g00090.1.am.mk, Zpz_sc01977.1.g00030.1.am.mk, Zpz_sc07909.1.g00010.1.am.mk, Zpz_sc02118.1.g00160.1.am.mk, Zpz_sc00004.1.g00030.1.am.mk, Zpz_sc03638.1.g00040.1.am.mk, Zpz_sc01179.1.g00250.1.sm.mkhc, Zpz_sc00175.1.g00040.1.am.mk, Zpz_sc01748.1.g00170.1.am.mk,
Zpz_sc05488.1.g00020.1.am.mk, Zpz_sc00659.1.g00290.1.am.mk, Zpz_sc01902.1.g00050.1.sm.mkhc, Zpz_sc02189.1.g00020.1.am.mk, Zpz_sc03117.1.g00010.1.sm.mk, Zpz_sc01842.1.g00050.1.sm.mk, Zpz_sc02142.1.g00060.1.sm.mk, Zpz_sc00273.1.g00040.1.sm.mkhc, Zpz_sc00499.1.g00130.1.sm.mkhc, Zpz_sc02464.1.g00020.1.sm.mk, Zpz_sc00107.1.g00200.1.am.mkhc, Zpz_sc00368.1.g00260.1.sm.mkhc, Zpz_sc01003.1.g00110.1.sm.mkhc, Zpz_sc01733.1.g00060.1.sm.mkhc, Zpz_sc00889.1.g00060.1.am.mk, Zpz_sc04684.1.g00010.1.am.mk, Zpz_sc00046.1.g00540.1.am.mk, Zpz_sc02329.1.g00030.1.am.mk, Zpz_sc01188.1.g00160.1.am.mk, Zpz_sc00035.1.g00860.1.am.mk, Zpz_sc01850.1.g00090.1.am.mk, Zpz_sc00243.1.g00210.1.sm.mk, Zpz_sc04021.1.g00030.1.am.mk, Zpz_sc00769.1.g00170.1.sm.mkhc, Zpz_sc01087.1.g00070.1.es.mkhc,
Zpz_sc00143.1.g00280.1.am.mkhc, Zpz_sc02873.1.g00040.1.am.mk, Zpz_sc00693.1.g00020.1.am.mkhc, Zpz_sc00598.1.g00120.1.sm.mk, Zpz_sc00923.1.g00130.1.sm.mk, Zpz_sc01010.1.g00120.1.am.mk, Zpz_sc01253.1.g00070.1.sm.mk, Zpz_sc01425.1.g00100.1.sm.mk, Zpz_sc00021.1.g00560.1.sm.mk, Zpz_sc00339.1.g00370.1.am.mk, Zpz_sc03258.1.g00060.1.sm.mkhc, Zpz_sc00538.1.g00110.1.sm.mk, Zpz_sc02454.1.g00090.1.am.mk, Zpz_sc02453.1.g00060.1.sm.mk, Zpz_sc01890.1.g00030.1.am.mk, Zpz_sc00532.1.g00330.1.sm.mkhc, Zpz_sc01291.1.g00110.1.am.mkhc, Zpz_sc01556.1.g00120.1.sm.mkhc, Zpz_sc02430.1.g00110.1.am.mk, Zpz_sc01137.1.g00050.1.am.mk, Zpz_sc00641.1.g00030.1.sm.mk, Zpz_sc00187.1.g00280.1.am.mk, Zpz_sc00254.1.g00070.1.am.mk, Zpz_sc00017.1.g00750.1.sm.mkhc, Zpz_sc01605.1.g00090.1.am.mkhc,
Zpz_sc02239.1.g00020.1.sm.mkhc, Zpz_sc01339.1.g00100.1.sm.mk, Zpz_sc03573.1.g00020.1.am.mk, Zpz_sc02528.1.g00020.1.sm.mkhc, Zpz_sc02817.1.g00030.1.am.mk, Zpz_sc02016.1.g00140.1.am.mkhc, Zpz_sc01379.1.g00100.1.am.mk, Zpz_sc04311.1.g00080.1.sm.mkhc, Zpz_sc00113.1.g00100.1.am.mk, Zpz_sc00919.1.g00160.1.am.mk, Zpz_sc00121.1.g00590.1.sm.mkhc, Zpz_sc02588.1.g00040.1.sm.mk, Zpz_sc03129.1.g00030.1.am.mk, Zpz_sc01032.1.g00190.1.am.mk, Zpz_sc00927.1.g00250.1.sm.mk, Zpz_sc03786.1.g00020.1.am.mk, Zpz_sc01602.1.g00090.1.sm.mkhc, Zpz_sc00182.1.g00100.1.am.mk, Zpz_sc00108.1.g00590.1.am.mk, Zpz_sc03084.1.g00010.1.sm.mk, Zpz_sc00024.1.g00040.1.am.mk, Zpz_sc01145.1.g00190.1.am.mk, Zpz_sc00150.1.g00410.1.sm.mk, Zpz_sc00107.1.g00470.1.sm.mkhc, Zpz_sc00111.1.g00310.1.sm.mk,
Zpz_sc08600.1.g00010.1.am.mk, Zpz_sc01610.1.g00100.1.sm.mk, Zpz_sc03825.1.g00030.1.am.mkhc, Zpz_sc00338.1.g00140.1.sm.mkhc, Zpz_sc01028.1.g00020.1.sm.mkhc, Zpz_sc03587.1.g00050.1.sm.mk, Zpz_sc00868.1.g00250.1.sm.mkhc, Zpz_sc00088.1.g00350.1.am.mk, Zpz_sc01296.1.g00190.1.sm.mk, Zpz_sc01336.1.g00140.1.am.mkhc, Zpz_sc02174.1.g00110.1.sm.mkhc, Zpz_sc00569.1.g00170.1.am.mk, Zpz_sc03315.1.g00070.1.am.mk, Zpz_sc00090.1.g00660.1.am.mk, Zpz_sc00209.1.g00250.1.sm.mkhc, Zpz_sc00100.1.g00150.1.am.mk, Zpz_sc00039.1.g00470.1.sm.mk, Zpz_sc02213.1.g00130.1.am.mk, Zpz_sc00171.1.g00340.1.am.mkhc, Zpz_sc01056.1.g00020.1.sm.mk, Zpz_sc03217.1.g00020.1.am.mk, Zpz_sc00167.1.g00080.1.sm.mkhc, Zpz_sc01508.1.g00040.1.am.mk, Zpz_sc02713.1.g00050.1.am.mk, Zpz_sc00420.1.g00180.1.sm.mk,
Zpz_sc00497.1.g00100.1.am.mk, Zpz_sc01689.1.g00150.1.sm.mkhc, Zpz_sc03767.1.g00040.1.am.mkhc, Zpz_sc03988.1.g00030.1.am.mk, Zpz_sc03480.1.g00070.1.am.mk, Zpz_sc02646.1.g00030.1.am.mk, Zpz_sc01222.1.g00020.1.am.mk, Zpz_sc00137.1.g00290.1.sm.mkhc, Zpz_sc00084.1.g00130.1.am.mk, Zpz_sc02497.1.g00020.1.sm.mkhc, Zpz_sc00555.1.g00200.1.sm.mkhc, Zpz_sc08406.1.g00010.1.sm.mk, Zpz_sc01200.1.g00080.1.es.mkhc, Zpz_sc00264.1.g00140.1.sm.mkhc, Zpz_sc02670.1.g00050.1.sm.mkhc, Zpz_sc00539.1.g00060.1.am.mk, Zpz_sc00149.1.g00360.1.am.mk, Zpz_sc02633.1.g00110.1.sm.mkhc, Zpz_sc00034.1.g00720.1.am.mk, Zpz_sc02822.1.g00020.1.sm.mk, Zpz_sc00086.1.g00720.1.sm.mkhc, Zpz_sc02041.1.g00070.1.am.mk, Zpz_sc04975.1.g00050.1.am.mk, Zpz_sc00174.1.g00270.1.am.mk, Zpz_sc02728.1.g00030.1.am.mkhc,
Zpz_sc03200.1.g00040.1.sm.mk, Zpz_sc01038.1.g00150.1.sm.mk, Zpz_sc02651.1.g00060.1.am.mk, Zpz_sc02330.1.g00080.1.am.mkhc, Zpz_sc01263.1.g00110.1.sm.mkhc, Zpz_sc00845.1.g00140.1.sm.mk, Zpz_sc01921.1.g00090.1.sm.mkhc, Zpz_sc00278.1.g00320.1.sm.mkhc, Zpz_sc00412.1.g00360.1.sm.mkhc, Zpz_sc00130.1.g00270.1.sm.mkhc, Zpz_sc00328.1.g00150.1.am.mk, Zpz_sc00358.1.g00010.1.am.mk, Zpz_sc02600.1.g00080.1.sm.mkhc, Zpz_sc00535.1.g00160.1.sm.mk, Zpz_sc03722.1.g00030.1.am.mk, Zpz_sc00366.1.g00100.1.am.mk, Zpz_sc00115.1.g00140.1.sm.mk, Zpz_sc01088.1.g00170.1.am.mk, Zpz_sc00138.1.g00100.1.sm.mkhc, Zpz_sc02101.1.g00100.1.am.mk, Zpz_sc00246.1.g00540.1.am.mk, Zpz_sc00366.1.g00330.1.sm.mkhc, Zpz_sc05165.1.g00010.1.sm.mkhc, Zpz_sc01158.1.g00020.1.am.mk, Zpz_sc00787.1.g00080.1.sm.mkhc,
Zpz_sc00249.1.g00120.1.am.mk, Zpz_sc01399.1.g00020.1.am.mk, Zpz_sc01552.1.g00140.1.sm.mk, Zpz_sc01170.1.g00030.1.am.mk, Zpz_sc00398.1.g00210.1.sm.mk, Zpz_sc00360.1.g00270.1.sm.mk, Zpz_sc00699.1.g00190.1.sm.mkhc, Zpz_sc00071.1.g00060.1.sm.mk, Zpz_sc00647.1.g00010.1.sm.mkhc, Zpz_sc00036.1.g00750.1.sm.mkhc, Zpz_sc00793.1.g00170.1.sm.mkhc, Zpz_sc00242.1.g00370.1.am.mk, Zpz_sc02694.1.g00030.1.sm.mkhc, Zpz_sc00522.1.g00030.1.sm.mkhc, Zpz_sc01132.1.g00050.1.sm.mk, Zpz_sc01475.1.g00020.1.am.mk, Zpz_sc00784.1.g00130.1.sm.mkhc, Zpz_sc01241.1.g00050.1.sm.mk, Zpz_sc05161.1.g00010.1.am.mk, Zpz_sc03995.1.g00050.1.sm.mk, Zpz_sc00258.1.g00270.1.am.mk, Zpz_sc02098.1.g00080.1.sm.mk, Zpz_sc00145.1.g00560.1.sm.mkhc, Zpz_sc01576.1.g00130.1.am.mk, Zpz_sc00665.1.g00060.1.am.mk,
Zpz_sc04812.1.g00020.1.am.mkhc, Zpz_sc01796.1.g00140.1.sm.mkhc, Zpz_sc01413.1.g00030.1.sm.mkhc, Zpz_sc00244.1.g00200.1.am.mk, Zpz_sc00857.1.g00010.1.am.mk, Zpz_sc00774.1.g00060.1.sm.mkhc, Zpz_sc04360.1.g00030.1.am.mk, Zpz_sc00175.1.g00160.1.am.mk, Zpz_sc00723.1.g00070.1.sm.mk, Zpz_sc01928.1.g00040.1.sm.mkhc, Zpz_sc01602.1.g00230.1.am.mk, Zpz_sc01322.1.g00090.1.sm.mkhc, Zpz_sc04400.1.g00040.1.am.mk, Zpz_sc01884.1.g00040.1.sm.mk, Zpz_sc02344.1.g00040.1.sm.mkhc, Zpz_sc03412.1.g00010.1.am.mk, Zpz_sc01686.1.g00030.1.am.mkhc, Zpz_sc00074.1.g00070.1.am.mk, Zpz_sc02913.1.g00060.1.am.mk, Zpz_sc02213.1.g00160.1.am.mk, Zpz_sc00004.1.g01480.1.sm.mkhc, Zpz_sc00103.1.g00630.1.sm.mkhc, Zpz_sc00413.1.g00130.1.am.mk, Zpz_sc02640.1.g00020.1.am.mk, Zpz_sc00130.1.g00500.1.sm.mk
